Organism: Beta vulgaris
Source: MapMan bin assignment (PLAZA 5.0)

Auxin efflux transporter (9):
EL10Ac8g19282, EL10Ac3g07253, EL10Ac8g20141, EL10Ac4g09980, EL10Ac7g18102, EL10Ac5g11546, EL10Ac3g07252, EL10Ac3g07015, EL10Ac7g18103

Auxin transporter (10):
EL10Ac2g04510, EL10Ac4g09684, EL10Ac4g09685, EL10Ac4g09686, EL10Ac6g14247, EL10Ac6g14715, EL10Ac6g14718, EL10Ac6g15039, EL10Ac6g15159, EL10Ac7g17143

MapMan bin: Solute transport > carrier-mediated transport > BART superfamily > AEC family
Identifier: 24.2.5.2
Parent bin: Solute transport > carrier-mediated transport > BART superfamily
Child terms with annotated genes: Solute transport > carrier-mediated transport > BART superfamily > AEC family > auxin efflux transporter (PIN) (9); Solute transport > carrier-mediated transport > BART superfamily > AEC family > auxin transporter (PILS) (10)
